L-methionine biosynthesis via salvage pathway in Thermogemmatispora aurantia

Class: Amino-acid biosynthesis. Proteins placed by automatic annotation (unreviewed entries).

Sub-pathway: S-methyl-5-thio-alpha-D-ribose 1-phosphate from S-methyl-5'-thioadenosine (phosphorylase route)
Step 1 of 1: S-methyl-5'-thioadenosine phosphorylase (EC 2.4.2.28). Genes: mtnP (KTAU_16880, A0A5J4K8P0)
  S-methyl-5'-thioadenosine + phosphate = 5-(methylsulfanyl)-alpha-D-ribose 1-phosphate + adenine [RHEA:11852]

Sub-pathway: L-methionine from S-methyl-5-thio-alpha-D-ribose 1-phosphate
Step 1 of 6: S-methyl-5-thioribose-1-phosphate isomerase (EC 5.3.1.23). Genes: mtnA (KTAU_03140, A0A5J4K6A4)
  5-(methylsulfanyl)-alpha-D-ribose 1-phosphate = 5-(methylsulfanyl)-D-ribulose 1-phosphate [RHEA:19989]
